Oxidative phosphorylation in Oryctes borbonicus

Class: Energy metabolism. Proteins placed by automatic annotation (unreviewed entries).

Other members. Genes: AMK59_3949 (A0A0T6B5A9)
